Organism: Asparagus officinalis
Source: MapMan bin assignment (PLAZA 5.0)

Genes assigned to this bin (7):
evm.TU.AsparagusV1_03.2002.V1.1, evm.TU.AsparagusV1_03.2003.V1.1, evm.TU.AsparagusV1_03.2004.V1.1, evm.TU.AsparagusV1_07.3577.V1.1, evm.TU.AsparagusV1_07.735.V1.1, evm.TU.AsparagusV1_08.2842.V1.1, evm.TU.AsparagusV1_08.3333.V1.1

MapMan bin: Redox homeostasis > thiol-based redox regulation > thioredoxin activities > H-type thioredoxin
Identifier: 10.4.3.2
Parent bin: Redox homeostasis > thiol-based redox regulation > thioredoxin activities
